Tropane, piperidine and pyridine alkaloid biosynthesis in unclassified Lachnoclostridium (metagenomic species pangenome msp_0254)
Subsystem of Gut microbiome atlas model msp_0254, a genome-scale metabolic model of unclassified Lachnoclostridium (metagenomic species pangenome msp_0254). It holds 3 reactions.
The model file names no subsystems; reactions are grouped by the subsystem or pathway that their identifiers have in BiGG, VMH, KEGG or MetaCyc, so a group may be only a fragment of its pathway.

1. pseudotropine:NADP+ 3-oxidoreductase, EC 1.1.1.206, 1.1.1.236
   NADPH + H+ + Tropinone -> NADP + Tropine  (cytosol)

2. pseudotropine:NADP+ 3-oxidoreductase, EC 1.1.1.236
   NADPH + H+ + Tropinone -> NADP + Pseudotropine  (cytosol)

3. (E)-cinnamoyl-CoA:(R)-phenyllactate CoA-transferase, EC 2.8.3.17
   PLCT + (E)-Cinnamoyl-CoA <-> (E)-Cinnamate + (R)-Phenyllactyl-CoA  (cytosol)